Riboflavin biosynthesis in Prodigiosinella confusarubida

Class: Cofactor biosynthesis. Proteins placed by automatic annotation (unreviewed entries).

Sub-pathway: 2-hydroxy-3-oxobutyl phosphate from D-ribulose 5-phosphate
Step 1 of 1: 3,4-dihydroxy-2-butanone-4-phosphate synthase (EC 4.1.99.12). Genes: ribB (Ser39006_020930, A0A2I5TBT5)
  D-ribulose 5-phosphate = (2S)-2-hydroxy-3-oxobutyl phosphate + formate + H(+) [RHEA:18457]

Sub-pathway: 5-amino-6-(D-ribitylamino)uracil from GTP
Step 1 of 4: GTP cyclohydrolase II (EC 3.5.4.25). Genes: ribA (Ser39006_012315, A0A2I5T7K9)
  GTP + 4 H2O = 2,5-diamino-6-hydroxy-4-(5-phosphoribosylamino)-pyrimidine + formate + 2 phosphate + 3 H(+) [RHEA:23704]
Step 2 of 4: diaminohydroxyphosphoribosylaminopyrimidine deaminase (EC 3.5.4.26); 5-amino-6-(5-phosphoribosylamino)uracil reductase (EC 1.1.1.193). Genes: ribD (Ser39006_019070, A0A2I5TNA5)
  2,5-diamino-6-hydroxy-4-(5-phosphoribosylamino)-pyrimidine + H2O + H(+) = 5-amino-6-(5-phospho-D-ribosylamino)uracil + NH4(+) [RHEA:21868]
  5-amino-6-(5-phospho-D-ribitylamino)uracil + NADP(+) = 5-amino-6-(5-phospho-D-ribosylamino)uracil + NADPH + H(+) [RHEA:17845]

Sub-pathway: riboflavin from 2-hydroxy-3-oxobutyl phosphate and 5-amino-6-(D-ribitylamino)uracil
Step 1 of 2: 6,7-dimethyl-8-ribityllumazine synthase (EC 2.5.1.78). Genes: ribH (Ser39006_019065, A0A2I5TN99)
  (2S)-2-hydroxy-3-oxobutyl phosphate + 5-amino-6-(D-ribitylamino)uracil = 6,7-dimethyl-8-(1-D-ribityl)lumazine + phosphate + 2 H2O + H(+) [RHEA:26152]
Step 2 of 2: riboflavin synthase (EC 2.5.1.9). Genes: Ser39006_012225 (A0A2I5T7E8)
  2 6,7-dimethyl-8-(1-D-ribityl)lumazine + H(+) = 5-amino-6-(D-ribitylamino)uracil + riboflavin [RHEA:20772]
